A KEGG organism pathway
Organism: Haliaeetus leucocephalus (bald eagle) (Eukaryotes > Animals > Birds > Accipitriformes)
The steps and any description are KEGG's general ones. This genome's genes are matched to them by orthology.
Only part of this genome's gene assignments is listed here.

Reaction sequence 1:
(1) L-Glutamate => 4-Aminobutanoate. L-Glutamate <=> 4-Aminobutanoate + CO2 (R00261, EC 4.1.1.15). Catalysed by glutamate decarboxylase: GAD2 (104828871), GAD1 (104831427).
(2) 4-Aminobutanoate <=> Succinate semialdehyde. 4-Aminobutanoate + 2-Oxoglutarate <=> Succinate semialdehyde + L-Glutamate (R01648, EC 2.6.1.19). Catalysed by 4-aminobutyrate aminotransferase / (S)-3-amino-2-methylpropionate transaminase: ABAT (104838601).
(3) Succinate semialdehyde => Succinate. Succinate semialdehyde + NAD+ + H2O <=> Succinate + NADH + H+ (R00713, EC 1.2.1.24). Catalysed by succinate-semialdehyde dehydrogenase: ALDH5A1 (104829913).

Reaction sequence 2 (genes listed for only part of it):
(1) Acetyl-CoA <=> Acetoacetyl-CoA. 2 Acetyl-CoA <=> CoA + Acetoacetyl-CoA (R00238, EC 2.3.1.9). Catalysed by acetyl-CoA C-acetyltransferase: ACAT1 (104834919), ACAT2 (104842265).
(2) Acetoacetyl-CoA + Acetyl-CoA => (S)-3-Hydroxy-3-methylglutaryl-CoA. (S)-3-Hydroxy-3-methylglutaryl-CoA + CoA <=> Acetyl-CoA + H2O + Acetoacetyl-CoA (R01978, EC 2.3.3.10). Catalysed by hydroxymethylglutaryl-CoA synthase: HMGCS2 (104840288), HMGCS1 (104843067).
(3) (S)-3-Hydroxy-3-methylglutaryl-CoA => Acetoacetate + Acetyl-CoA. (S)-3-Hydroxy-3-methylglutaryl-CoA <=> Acetyl-CoA + Acetoacetate (R01360, EC 4.1.3.4). Catalysed by hydroxymethylglutaryl-CoA lyase: HMGCLL1 (104831052), HMGCL (104837159).
(4) Acetoacetate <=> (R)-3-Hydroxybutanoate. (R)-3-Hydroxybutanoate + NAD+ <=> Acetoacetate + NADH + H+ (R01361, EC 1.1.1.30). Catalysed by 3-hydroxybutyrate dehydrogenase: BDH1 (104832264), 104832310.
(5) From the product of step 3: Acetoacetate => Acetone. Reaction R01366.

Further reactions:
* Acetoacetate <=> Acetoacetyl-CoA. Succinyl-CoA + Acetoacetate <=> Succinate + Acetoacetyl-CoA (R00410, EC 2.8.3.5). Catalysed by 3-oxoacid CoA-transferase: OXCT1 (104843089).
* Acetoacetate => Acetoacetyl-CoA. ATP + Acetoacetate + CoA <=> AMP + Diphosphate + Acetoacetyl-CoA (R01357, EC 6.2.1.16). Catalysed by acetoacetyl-CoA synthetase: AACS (104840938).
* Butanoyl-CoA => Crotonoyl-CoA. Butanoyl-CoA + FAD <=> FADH2 + Crotonoyl-CoA (R01175, EC 1.3.8.1). Catalysed by butyryl-CoA dehydrogenase: ACADS (104836936).
* Butanoic acid => Butanoyl-CoA. ATP + Butanoic acid + CoA <=> AMP + Diphosphate + Butanoyl-CoA (R01176, EC 6.2.1.2). Catalysed by medium-chain acyl-CoA synthetase: 104833491.
* Crotonoyl-CoA <=> (S)-3-Hydroxybutanoyl-CoA. (S)-3-Hydroxybutanoyl-CoA <=> Crotonoyl-CoA + H2O (R03026, EC 4.2.1.17). Catalysed by enoyl-CoA hydratase: ECHS1 (104830799); enoyl-CoA hydratase / 3-hydroxyacyl-CoA dehydrogenase / 3,2-trans-enoyl-CoA isomerase: EHHADH (104827863); enoyl-CoA hydratase / long-chain 3-hydroxyacyl-CoA dehydrogenase: HADHA (104830746).
* (S)-3-Hydroxybutanoyl-CoA <=> Acetoacetyl-CoA. (S)-3-Hydroxybutanoyl-CoA + NAD+ <=> Acetoacetyl-CoA + NADH + H+ (R01975, EC 1.1.1.35). Catalysed by 3-hydroxyacyl-CoA dehydrogenase: HADH (104827802); enoyl-CoA hydratase / 3-hydroxyacyl-CoA dehydrogenase / 3,2-trans-enoyl-CoA isomerase: EHHADH.
* 2-Oxoglutarate => 2-Hydroxyglutarate. 2-Hydroxyglutarate + FAD <=> 2-Oxoglutarate + FADH2 (R03534, EC 1.1.99.2). Catalysed by 2-hydroxyglutarate dehydrogenase: L2HGDH (104839518).

Name of this pathway: Butanoate metabolism - Haliaeetus leucocephalus (bald eagle)
KEGG pathway hle00650
Class: Metabolism > Carbohydrate metabolism

Modules complete in this genome:
* GABA (gamma-Aminobutyrate) shunt (M00027)
